Protoporphyrin-IX biosynthesis in Halioglobus maricola

Class: Porphyrin-containing compound metabolism. Proteins placed by automatic annotation (unreviewed entries).

Sub-pathway: 5-aminolevulinate from L-glutamyl-tRNA(Glu)
Step 1 of 2: glutamyl-tRNA reductase (EC 1.2.1.70). Genes: hemA (EY643_03640, A0A5P9NGA7)
  (S)-4-amino-5-oxopentanoate + tRNA(Glu) + NADP(+) = L-glutamyl-tRNA(Glu) + NADPH + H(+) [RHEA:12344]
Step 2 of 2: glutamate-1-semialdehyde 2,1-aminomutase (EC 5.4.3.8). Genes: hemL (EY643_01930, A0A5P9NFF1)
  (S)-4-amino-5-oxopentanoate = 5-aminolevulinate [RHEA:14265]

Sub-pathway: coproporphyrinogen-III from 5-aminolevulinate
Step 1 of 4: porphobilinogen synthase (EC 4.2.1.24). Genes: hemB (EY643_01925, A0A5P9NFG5)
  2 5-aminolevulinate = porphobilinogen + 2 H2O + H(+) [RHEA:24064]
Step 2 of 4: hydroxymethylbilane synthase (EC 2.5.1.61). Genes: hemC (EY643_16465, A0A5P9NN91)
  4 porphobilinogen + H2O = hydroxymethylbilane + 4 NH4(+) [RHEA:13185]
Step 3 of 4: uroporphyrinogen-III synthase (EC 4.2.1.75). Genes: EY643_16460 (A0A5P9NQH7)
  hydroxymethylbilane = uroporphyrinogen III + H2O [RHEA:18965]
Step 4 of 4: uroporphyrinogen decarboxylase (EC 4.1.1.37). Genes: hemE (EY643_18545, A0A5P9NPB3)
  uroporphyrinogen III + 4 H(+) = coproporphyrinogen III + 4 CO2 [RHEA:19865]

Sub-pathway: protoporphyrinogen-IX from coproporphyrinogen-III (AdoMet route)
Step 1 of 1: coproporphyrinogen dehydrogenase (EC 1.3.98.3). Genes: hemN (EY643_13195, A0A5P9NM01)
  coproporphyrinogen III + 2 S-adenosyl-L-methionine = protoporphyrinogen IX + 2 5'-deoxyadenosine + 2 L-methionine + 2 CO2 [RHEA:15425]

Sub-pathway: protoporphyrinogen-IX from coproporphyrinogen-III (O2 route)
Step 1 of 1: coproporphyrinogen oxidase (EC 1.3.3.3). Genes: hemF (EY643_00110, A0A5P9NEN5)
  coproporphyrinogen III + O2 + 2 H(+) = protoporphyrinogen IX + 2 CO2 + 2 H2O [RHEA:18257]

Sub-pathway: protoporphyrin-IX from protoporphyrinogen-IX
Step 1 of 1. Genes: EY643_01935 (A0A5P9NH27)
  protoporphyrinogen IX + 3 A = protoporphyrin IX + 3 AH2 [RHEA:62000]
